Protoheme biosynthesis in Pseudothauera rhizosphaerae

Class: Porphyrin-containing compound metabolism. Proteins placed by automatic annotation (unreviewed entries).

Sub-pathway: protoheme from protoporphyrin-IX
Step 1 of 1: protoporphyrin ferrochelatase (EC 4.98.1.1); coproporphyrin ferrochelatase (EC 4.99.1.9). Genes: hemH (E6O51_06000, A0A4S4AS34)
  heme b + 2 H(+) = protoporphyrin IX + Fe(2+) [RHEA:22584]
  Fe-coproporphyrin III + 2 H(+) = coproporphyrin III + Fe(2+) [RHEA:49572]

Not placed at a step:
Other members. Genes: E6O51_03695 (A0A4S4AWN7)
